MapMan bin: Multi-process regulation > circadian clock system > evening element regulation > Evening Complex (EC) > component ELF3
Species: Eucalyptus grandis
Database: MapMan bin assignment (PLAZA 5.0)
Identifier: 27.1.6.3.2
Parent bin: Multi-process regulation > circadian clock system > evening element regulation > Evening Complex (EC)

Genes assigned to this bin (2):
- LOC104437815 (protein EARLY FLOWERING 3)
- LOC104449937 (protein HEADING DATE 3B)
